L-proline biosynthesis in Paenibacillus aquistagni

Class: Amino-acid biosynthesis. Proteins placed by automatic annotation (unreviewed entries).

Sub-pathway: L-glutamate 5-semialdehyde from L-glutamate
Step 1 of 2: glutamate 5-kinase (EC 2.7.2.11). Genes: proB (SAMN06295960_1484, A0A1X7JEJ7)
  L-glutamate + ATP = L-glutamyl 5-phosphate + ADP [RHEA:14877]
Step 2 of 2: glutamate-5-semialdehyde dehydrogenase (EC 1.2.1.41). Genes: proA (SAMN06295960_1485, A0A1X7JDZ9)
  L-glutamate 5-semialdehyde + phosphate + NADP(+) = L-glutamyl 5-phosphate + NADPH + H(+) [RHEA:19541]

Sub-pathway: L-glutamate 5-semialdehyde from L-ornithine
Step 1 of 1: ornithine aminotransferase (EC 2.6.1.13). Genes: rocD (SAMN06295960_2064, A0A1X7K4T3)
  a 2-oxocarboxylate + L-ornithine = L-glutamate 5-semialdehyde + an L-alpha-amino acid [RHEA:13877]

Sub-pathway: L-proline from L-glutamate 5-semialdehyde
Step 1 of 1: pyrroline-5-carboxylate reductase (EC 1.5.1.2). Genes: proC (SAMN06295960_1486, A0A1X7JEJ6), proC (SAMN06295960_3207, A0A1X7LAU7)
  L-proline + NAD(+) = (S)-1-pyrroline-5-carboxylate + NADH + 2 H(+) [RHEA:14105]
  L-proline + NADP(+) = (S)-1-pyrroline-5-carboxylate + NADPH + 2 H(+) [RHEA:14109]
Step 1 of 1: pyrroline-5-carboxylate reductase (EC 1.5.1.2). Genes: proC (SAMN06295960_0299, A0A1X7IBB6)
  L-proline + NADP(+) = (S)-1-pyrroline-5-carboxylate + NADPH + 2 H(+) [RHEA:14109]
  L-proline + NAD(+) = (S)-1-pyrroline-5-carboxylate + NADH + 2 H(+) [RHEA:14105]
